L-isoleucine biosynthesis in Galerina marginata CBS 339.88

Class: Amino-acid biosynthesis. Proteins placed by automatic annotation (unreviewed entries).

Sub-pathway: 2-oxobutanoate from L-threonine
Step 1 of 1: threonine ammonia-lyase (EC 4.3.1.19). Genes: GALMADRAFT_248592 (A0A067SY96)
  L-threonine = 2-oxobutanoate + NH4(+) [RHEA:22108]

Sub-pathway: L-isoleucine from 2-oxobutanoate
Step 1 of 4: acetolactate synthase (EC 2.2.1.6). Genes: GALMADRAFT_212541 (A0A067T3W6)
  2 pyruvate + H(+) = (2S)-2-acetolactate + CO2 [RHEA:25249]
Step 2 of 4: ketol-acid reductoisomerase (NADP(+)) (EC 1.1.1.86); ketol-acid reductoisomerase [NAD(P)(+)] (EC 1.1.1.383). Genes: GALMADRAFT_137904 (A0A067TGC1)
  (2R)-2,3-dihydroxy-3-methylbutanoate + NADP(+) = (2S)-2-acetolactate + NADPH + H(+) [RHEA:22068]
  (2R,3R)-2,3-dihydroxy-3-methylpentanoate + NADP(+) = (S)-2-ethyl-2-hydroxy-3-oxobutanoate + NADPH + H(+) [RHEA:13493]
Step 3 of 4: dihydroxy-acid dehydratase (EC 4.2.1.9). Genes: GALMADRAFT_57847 (A0A067TI20)
  (2R)-2,3-dihydroxy-3-methylbutanoate = 3-methyl-2-oxobutanoate + H2O [RHEA:24809]
  (2R,3R)-2,3-dihydroxy-3-methylpentanoate = (S)-3-methyl-2-oxopentanoate + H2O [RHEA:27694]

Not placed at a step:
Other members. Genes: GALMADRAFT_69581 (A0A067SZ86), GALMADRAFT_302740 (A0A067TP82)
